Vesicle trafficking > ER export trafficking > Coat protein II (COPII) coatomer machinery > coat protein recruiting
Oryza sativa ssp. indica, MapMan bin assignment (PLAZA 5.0)

Identifier: 22.1.1.2
Parent bin: Vesicle trafficking > ER export trafficking > Coat protein II (COPII) coatomer machinery
Child terms with annotated genes: Vesicle trafficking > ER export trafficking > Coat protein II (COPII) coatomer machinery > coat protein recruiting > small GTPase (Sar1) (4); Vesicle trafficking > ER export trafficking > Coat protein II (COPII) coatomer machinery > coat protein recruiting > guanyl-nucleotide exchange factor (Sec12) (1); Vesicle trafficking > ER export trafficking > Coat protein II (COPII) coatomer machinery > coat protein recruiting > Sar1-GTPase-regulating protein (Sec16) (2)

Vesicle trafficking > ER export trafficking > Coat protein II (COPII) coatomer machinery > coat protein recruiting > small GTPase (Sar1) (4):
OsR498G0100565800.01 OsR498G0100862700.01 OsR498G0611910300.01 OsR498G1221877200.01

Vesicle trafficking > ER export trafficking > Coat protein II (COPII) coatomer machinery > coat protein recruiting > guanyl-nucleotide exchange factor (Sec12) (1):
- OsR498G1120491200.01

Vesicle trafficking > ER export trafficking > Coat protein II (COPII) coatomer machinery > coat protein recruiting > Sar1-GTPase-regulating protein (Sec16) (2):
OsR498G0202813300.01, OsR498G0611478600.01
